MapMan bin: Nutrient uptake > metal homeostasis > iron > regulation > iron homeostasis regulator (POPEYE)
Species: Malus domestica
Database: MapMan bin assignment (PLAZA 5.0)
Identifier: 25.4.2.1.4
Parent bin: Nutrient uptake > metal homeostasis > iron > regulation

Genes assigned to this bin (4):
- MD14G1198000
- MD02G1132000
- MD05G1115800
- MD06G1191600
